Murein Biosynthesis in Agrococcus baldri IAM 15147
Subsystem of EMBL GEMs Agrococcus baldri IAM 15147, a genome-scale metabolic model of Agrococcus baldri IAM 15147. It holds 3 reactions and 2 genes.
The model file names no subsystems; reactions are grouped by the subsystem or pathway that their identifiers have in BiGG, VMH, KEGG or MetaCyc, so a group may be only a fragment of its pathway.

1. Murein polymerizing transglycosylase
   2 Undecaprenyl-diphospho-N-acetylmuramoyl-(N-acetylglucosamine)-L-ala-D-glu-meso-2,6-diaminopimeloyl-D-ala-D-ala [cytosol] -> 2 H+ [cytosol] + 2 Undecaprenyl diphosphate [cytosol] + Two linked disacharide pentapeptide murein units (uncrosslinked, middle of chain) [periplasm]
   Genes: WP_092919106.1

2. Murein L,D-carboxypeptidase (murein5p5p) (periplasm), EC 3.4.17.13
   H2O + Two linked disacharide pentapeptide murein units (uncrosslinked, middle of chain) -> D-Alanyl-D-alanine + Two linked disacharide pentapeptide and tripeptide murein units (uncrosslinked, middle of chain)  (periplasm)

3. Murein D,D-carboxypeptidase (murein5p3p) (periplasm), EC 3.4.16.4
   H2O + Two linked disacharide pentapeptide and tripeptide murein units (uncrosslinked, middle of chain) -> D-Alanine + Two linked disacharide tetrapeptide and tripeptide murein units (uncrosslinked, middle of chain)  (periplasm)
   Genes: WP_092919407.1